Citric Acid Cycle in Tsukamurella pulmonis DSM 44142
Subsystem of EMBL GEMs Tsukamurella pulmonis DSM 44142, a genome-scale metabolic model of Tsukamurella pulmonis DSM 44142. It holds 13 reactions and 18 genes.
The model file names no subsystems; reactions are grouped by the subsystem or pathway that their identifiers have in BiGG, VMH, KEGG or MetaCyc, so a group may be only a fragment of its pathway.

- CoA + S Succinyldihydrolipoamide => Succinyl-CoA + Dihydrolipoamide in the cytosol. Oxoglutarate dehydrogenase (dihydrolipoamide S-succinyltransferase) (EC 2.3.1.61), encoded by WP_068568737.1.
- ATP + CoA + Succinate <=> ADP + Phosphate + Succinyl-CoA in the cytosol. Succinyl-CoA synthetase (ADP-forming) (EC 6.2.1.5), encoded by WP_068528323.1 and WP_068564570.1.
- 2-Demethylmenaquinol 8 + Fumarate => 2-Demethylmenaquinone 8 + Succinate in the cytosol. Fumarate reductase (EC 1.3.99.1), encoded by WP_068528814.1 and WP_068528817.1 and WP_068528819.1 and WP_068528822.1.
- Fumarate + H2O <=> L-Malate in the cytosol. Fumarase (EC 4.2.1.2), encoded by WP_068532697.1 or WP_068532701.1.
- L-Malate + Ubiquinone-8 => Oxaloacetate + Ubiquinol-8 in the cytosol. Malate dehydrogenase (ubiquinone 8 as acceptor), encoded by WP_068536881.1 or WP_068566308.1.
- Acetyl-CoA + H2O + Oxaloacetate => Citrate + CoA + H+ in the cytosol. Citrate synthase (EC 2.3.3.3), encoded by WP_068528139.1 or WP_068528160.1 or WP_068566302.1.
- Citrate <=> Isocitrate in the cytosol. Aconitase (EC 4.2.1.3), encoded by WP_068565358.1.
- Isocitrate + NADP+ <=> 2-Oxoglutarate + CO2 + NADPH in the cytosol. Isocitrate dehydrogenase (NADP) (EC 1.1.1.42), encoded by WP_068567519.1.
- 2-Oxoglutarate + H+ => CO2 + Succinic semialdehyde in the cytosol. 2 oxoglutarate decarboxylase (EC 4.1.1.71), encoded by WP_082756589.1.
- Citrate => Acetate + Oxaloacetate in the cytosol. Citrate lyase (EC 4.1.3.6), encoded by WP_068564552.1.
- L-Malate + Menaquinone 8 => Menaquinol 8 + Oxaloacetate in the cytosol. Malate dehydrogenase (menaquinone 8 as acceptor), encoded by WP_068536881.1 or WP_068566308.1.
- Fumarate + Menaquinol 8 => Menaquinone 8 + Succinate in the cytosol. Fumarate reductase, encoded by WP_068528814.1 and WP_068528817.1 and WP_068528819.1 and WP_068528822.1.
- FADH2 + Fumarate => FAD + Succinate in the cytosol. Succinate dehydrogenase (EC 1.3.5.1), encoded by WP_068528814.1 and WP_068528817.1 and WP_068528819.1 and WP_068528822.1.

Genes: WP_068565358.1, WP_068568737.1, WP_068564552.1, WP_068528139.1, WP_068528160.1, WP_068566302.1, WP_068528814.1, WP_068528817.1, WP_068528819.1, WP_068528822.1, WP_068532697.1, WP_068532701.1, WP_068567519.1, WP_068536881.1, WP_068566308.1, WP_082756589.1, WP_068528323.1, WP_068564570.1